L-proline degradation into L-glutamate in Moraxella porci DSM 25326

Class: Amino-acid degradation. Proteins placed by automatic annotation (unreviewed entries).

Sub-pathway: L-glutamate from L-proline
Step 2 of 2: L-glutamate gamma-semialdehyde dehydrogenase (EC 1.2.1.88); proline dehydrogenase (EC 1.5.5.2). Genes: B0681_02560 (A0A1T0CX87)
  L-glutamate 5-semialdehyde + NAD(+) + H2O = L-glutamate + NADH + 2 H(+) [RHEA:30235]
  L-proline + a quinone = (S)-1-pyrroline-5-carboxylate + a quinol + H(+) [RHEA:23784]
